ERK1/ERK2 pathway

Organism: Mus musculus
Source: Reactome R-MMU-5684996

Inferred computationally, by protein orthology, from the curated human pathway; names of forms and residue numbers follow that pathway's proteins.

PMID: 15520807, 22569528, 17496910, 17496909, 16393692, 21779496, 25378393, 10228009, 19520853, 18199641

Part of: MAPK family signaling cascades
Contains the pathways:
- RAF/MAP kinase cascade
- RAF-independent MAPK1/3 activation

Members (sub-pathways included) (264): Abhd17a, Abhd17b, Abhd17c, Actn2, Adrm1, Angpt1, Apbb1ip, Araf, Areg, Arl2, Arrb1, Arrb2, Artn, Bcl2l1, Braf, Brap, Btc, Calm1, Camk2a, Camk2b, Camk2d, Camk2g, Cdk1, Cnksr1, Cnksr2, Csf2, Csf2rb, Csk, Cul3, Dab2ip, Dlg1, Dlg2, Dlg3, Dlg4, Dusp1, Dusp10, Dusp16, Dusp2, Dusp4, Dusp5, Dusp6, Dusp7, Dusp8, Dusp9, Egf, Egfr, Epgn, Erbb2, Erbb3, Erbb4, Ereg, Fga, Fgb, Fgf1, Fgf10, Fgf15, Fgf16, Fgf17, Fgf18, Fgf2, Fgf20, Fgf22, Fgf23, Fgf3, Fgf4, Fgf5, Fgf6, Fgf7, Fgf8, Fgf9, Fgfr1, Fgfr2, Fgfr3, Fgfr4, Fgg, Flt3, Flt3l, Fn1, Fnta, Fntb, Frs2, Frs3, Fyn, Gdnf, Gfra1, Gfra2, Gfra3, Gfra4, Golga7, Grb2, Grin1, Grin2b, Grin2d, Hbegf, Hgf, Hras, Icmt, Il17rd, Il2, Il2ra, Il2rb, Il2rg, Il3, Il5, Il5ra, Il6, Il6ra, Il6st, Iqgap1, Irs1, Irs2, Itga2b, Itgb3, Jak1, Jak2, Jak3, Kbtbd7, Kit, Kitl, Kl, Klb, Kras, Ksr1, Ksr2, Lamtor2, Lamtor3, Lat, Lrrc7, Lypla1, Map2k1, Map2k2, Map3k11, Mapk1, Mapk12, Mapk3, Mark3, Met, Mras, Ncam1, Nefl, Nf1, Nras, Nrg1, Nrg2, Nrg3, Nrtn, Paqr3, Pde6d, Pdgfa, Pdgfb, Pdgfra, Pdgfrb, Pea15a, Pebp1, Phb1, Pik3ca, Pik3cb, Pik3r1, Pik3r2, Ppp1cb, Ppp1cc, Ppp2ca, Ppp2cb, Ppp2r1a, Ppp2r1b, Ppp2r5a, Ppp2r5b, Ppp2r5c, Ppp2r5d, Ppp2r5e, Ppp5c, Prkcq, Prkg2, Psma1, Psma2, Psma3, Psma4, Psma5, Psma6, Psma7, Psmb1, Psmb2, Psmb3, Psmb4, Psmb5, Psmb6, Psmb7, Psmc1, Psmc2, Psmc3, Psmc4, Psmc5, Psmc6, Psmd1, Psmd11, Psmd12, Psmd13, Psmd14, Psmd2, Psmd3, Psmd6, Psmd7, Psmd8, Pspn, Ptk2, Ptpn11, Ptpn3, Ptpn7, Ptpra, Raf1, Ralgds, Ranbp9, Rap1a, Rap1b, Rapgef2, Rasa1, Rasa2, Rasa3, Rasa4, Rasal1, Rasal2, Rasal3, Rasgef1a, Rasgrf1, Rasgrf2, Rasgrp1, Rasgrp3, Rasgrp4, Rbx1, Rce1, Ret, Rgl1, Rgl3, Rps27a, Shc1, Shc2, Shc3, Shoc2, Sos1, Spred1, Spred2, Spred3, Spta1, Sptan1, Sptb, Sptbn1, Sptbn2, Sptbn4, Sptbn5, Src, Syngap1, Tek, Tgfa, Tln1, Tyk2, Uba52, Ubb, Ubc, Usp17le, Vcl, Vwf, Wdr83, Ywhab, Zdhhc9